# Sulfur metabolism - Dendroctonus ponderosae (mountain pine beetle)
KEGG pathway dpa00920
Organism: Dendroctonus ponderosae (mountain pine beetle) (Eukaryotes > Animals > Insects > Coleoptera)
Derived from the reference map by orthology, which does not show that the pathway is active here.
Class: Metabolism > Energy metabolism

Sulfur is an essential element for life and the metabolism of organic sulfur compounds plays an important role in the global sulfur cycle. Sulfur occurs in various oxidation states ranging from +6 in sulfate to -2 in sulfide (H2S). Sulfate reduction can occur in both an energy consuming assimilatory pathway and an energy producing dissimilatory pathway. The assimilatory pathway, which is found in a wide range of organisms, produces reduced sulfur compounds for the biosynthesis of S-containing amino acids and does not lead to direct excretion of sulfide. In the dissimilatory pathway, which is restricted to obligatory anaerobic bacterial and archaeal lineages, sulfate (or sulfur) is the terminal electron acceptor of the respiratory chain producing large quantities of inorganic sulfide. Both pathways start from the activation of sulfate by reaction with ATP to form adenylyl sulfate (APS). In the assimilatory pathway APS is converted to 3'-phosphoadenylyl sulfate (PAPS) and then reduced to sulfite, and sulfite is further reduced to sulfide by the assimilatory sulfite reductase. In the dissimilatory pathway APS is directly reduced to sulfite, and sulfite is further reduced to sulfide by the dissimilatory sulfite reductase. The capacity for oxidation of sulfur is quite widespread among bacteria and archaea, comprising phototrophs and chemolithoautotrophs. The SOX (sulfur-oxidation) system is a well-known sulfur oxidation pathway and is found in both photosynthetic and non-photosynthetic sulfur-oxidizing bacteria. Green sulfur bacteria and purple sulfur bacteria carry out anoxygenic photosynthesis with reduced sulfur compounds such as sulfide and elemental sulfur, as well as thiosulfate (in some species with the SOX system), as the electron donor for photoautotrophic growth. In some chemolithoautotrophic sulfur oxidizers (such as Thiobacillus denitrificans), it has been suggested that dissimilatory sulfur reduction enzymes operate in the reverse direction, forming a sulfur oxidation pathway from sulfite to APS and then to sulfate.

## Reactions
Sulfate <=> Adenylyl sulfate. ATP + Sulfate <=> Diphosphate + Adenylyl sulfate (R00529, EC 2.7.7.4). Catalysed by 3'-phosphoadenosine 5'-phosphosulfate synthase: 109535795, 109544801, 125505335.
Adenylyl sulfate => 3'-Phosphoadenylyl sulfate. ATP + Adenylyl sulfate <=> ADP + 3'-Phosphoadenylyl sulfate (R00509, EC 2.7.1.25). Catalysed by 3'-phosphoadenosine 5'-phosphosulfate synthase: 109535795, 109544801, 125505335.
3'-Phosphoadenylyl sulfate => Adenylyl sulfate. 3'-Phosphoadenylyl sulfate + H2O <=> Adenylyl sulfate + Orthophosphate (R00508, EC 3.1.3.7). Catalysed by 3'(2'), 5'-bisphosphate nucleotidase: 109535078; Golgi-resident PAP phosphatase: 109541950.
Sulfite => Sulfate. Sulfite + Oxygen + H2O <=> Sulfate + Hydrogen peroxide (R00533, EC 1.8.3.1). Catalysed by sulfite oxidase: shop (109542825).
Hydrogen sulfide => S-Sulfanylglutathione. Hydrogen sulfide + Glutathione + Quinone <=> S-Sulfanylglutathione + Hydroquinone (R11929, EC 1.8.5.8). Catalysed by eukaryotic sulfide quinone oxidoreductase: Sqor (109536361).
S-Sulfanylglutathione => Sulfite. S-Sulfanylglutathione + Oxygen + H2O <=> Glutathione + Sulfite (R08678, EC 1.13.11.18). Catalysed by sulfur dioxygenase: 109546090.
Methanethiol => Hydrogen sulfide. Methanethiol + Oxygen + H2O <=> Hydrogen sulfide + Formaldehyde + Hydrogen peroxide (R01851, EC 1.8.3.4). Catalysed by methanethiol oxidase: 109545541.
